Organism: Actinomyces slackii. Proteins placed by automatic annotation (unreviewed entries).

Other members. Genes: pup_1 (NCTC11923_01766, A0A3S4SKW9), pup_2 (NCTC11923_02333, A0A3S4SQZ9)

Pathway: proteasomal Pup-dependent pathway (protein degradation) in Actinomyces slackii.
